Organism: Saccharopolyspora erythraea NRRL 2338, genome GCF_000062885.1 (Actinomycetota); 7 of 7 orthologous groups of one pathway present.

- SsuD, Pyrimidine monooxygenase RutA (COG2141; EC 1.14.99.46): SACE_RS00775 (WP_009944961.1, 290 aa), SACE_RS06405 (WP_009947937.1, 352 aa), SACE_RS08035 (WP_009943927.1, 314 aa), SACE_RS09530 (WP_009942562.1, 348 aa), SACE_RS12540 (WP_031334741.1, 315 aa), SACE_RS13540 (WP_009947810.1, 471 aa), SACE_RS13885 (WP_009946389.1, 302 aa), SACE_RS13985 (WP_009946364.1, 298 aa), SACE_RS14575 (WP_009950369.1, 353 aa), SACE_RS15830 (WP_009945505.1, 326 aa), SACE_RS15885 (WP_009946314.1, 392 aa), SACE_RS15890 (WP_009946313.1, 448 aa), SACE_RS16090 (WP_009946259.1, 362 aa), SACE_RS16585 (WP_009942325.1, 332 aa), SACE_RS19625 (WP_009946658.1, 346 aa), SACE_RS19710 (WP_009946635.1, 378 aa), SACE_RS21415 (WP_029621385.1, 276 aa), SACE_RS23645 (WP_009949240.1, 319 aa), SACE_RS23680 (WP_009949231.1, 297 aa), SACE_RS24995 (WP_009942436.1, 385 aa), SACE_RS25965 (WP_011874700.1, 298 aa), SACE_RS26845 (WP_011874778.1, 333 aa), SACE_RS34840 (WP_009944514.1, 355 aa)
- PncA, Ureidoacrylate amidohydrolase (COG1335; EC 3.5.1.110): SACE_RS05440 (WP_009946556.1, 235 aa), SACE_RS05845 (WP_009945474.1, 190 aa), SACE_RS16095 (WP_009946257.1, 204 aa), SACE_RS24930 (WP_029621368.1, 199 aa)
- RidA, Enamine deaminase RidA (COG0251; EC 3.5.99.10): SACE_RS01565 (WP_009946926.1, 152 aa), SACE_RS12235 (WP_009947226.1, 152 aa), SACE_RS15205 (WP_009945277.1, 135 aa), SACE_RS17750 (WP_009946870.1, 134 aa), SACE_RS22320 (WP_009943522.1, 135 aa), SACE_RS24925 (WP_009942450.1, 133 aa), SACE_RS25570 (WP_009951467.1, 129 aa)
- NfnB, Malonic semialdehyde reductase (COG0778; EC 1.1.1.298): SACE_RS01370 (WP_009946973.1, 218 aa), SACE_RS03690 (WP_009950119.1, 226 aa), SACE_RS04015 (WP_009944254.1, 202 aa), SACE_RS10860 (WP_009945945.1, 177 aa), SACE_RS19065 (WP_009944813.1, 230 aa), SACE_RS22030 (WP_009943592.1, 221 aa), SACE_RS31100 (WP_009948724.1, 447 aa), SACE_RS31290 (WP_009950971.1, 224 aa)
- YdfG, 3-hydroxy acid dehydrogenase (COG4221; 1.1.1.298;EC 1.1.1.381): SACE_RS06015 (WP_009945433.1, 108 aa), SACE_RS11035 (WP_009945854.1, 234 aa), SACE_RS19335 (WP_173401314.1, 281 aa), SACE_RS20265 (WP_011874263.1, 375 aa), SACE_RS22310 (WP_085982007.1, 254 aa), SACE_RS25710 (WP_009951276.1, 240 aa), SACE_RS26675 (WP_009944671.1, 229 aa), SACE_RS33630 (WP_011875218.1, 248 aa), SACE_RS37165 (WP_048817719.1, 309 aa)
- RutF, NADH-flavin reductase (COG1853; EC 1.5.1.42): SACE_RS13520 (WP_009947815.1, 167 aa), SACE_RS15985 (WP_009946290.1, 261 aa), SACE_RS23895 (WP_009948833.1, 199 aa)
- UraA, Xanthine/uracil permease (COG2233): SACE_RS03250 (WP_009950641.1, 445 aa), SACE_RS16600 (WP_011874030.1, 451 aa), SACE_RS28160 (WP_009943107.1, 422 aa), SACE_RS32425 (WP_009943327.1, 467 aa)

Pathway or system: Pyrimidine degradation.
